AGORA2 Streptomyces massiliensis AP10: Alanine and aspartate metabolism
Organism: Streptomyces massiliensis AP10
5 reactions and 10 genes.

reaction | equation | compartment | EC | gene rule | PMID
D-alanine--D-alanine ligase (EC 6.3.2.4) | 2 D-alanine + ATP → ADP + D-Alanyl-D-alanine + H+ + phosphate | cytosol | 6.3.2.4 | - | -
Alanine dehydrogenase (EC 1.4.1.1) | L-alanine + H2O + NAD+ ⇌ H+ + NADH + Ammonium + Pyruvate | cytosol | 1.4.1.1 | Streptomyces_massiliensis_AP10.RAST.CDS.2432 or Streptomyces_massiliensis_AP10.RAST.CDS.774 | -
Argininosuccinate Synthase | L-aspartate + ATP + L-citrulline → AMP + N(omega)-(L-Arginino)succinate + H+ + Diphosphate | cytosol | 6.3.4.5 | Streptomyces_massiliensis_AP10.RAST.CDS.1745 | -
Asparagine Synthase (Glutamine-Hydrolysing) | L-aspartate + ATP + L-glutamine + H2O → AMP + L-asparagine + L-glutamate + H+ + Diphosphate | cytosol | 6.3.5.4 | Streptomyces_massiliensis_AP10.RAST.CDS.7126 or Streptomyces_massiliensis_AP10.RAST.CDS.3672 or Streptomyces_massiliensis_AP10.RAST.CDS.413 | -
Aspartate Transaminase | 2-Oxoglutarate + L-aspartate ⇌ L-glutamate + Oxaloacetate | cytosol | 2.6.1.1 | Streptomyces_massiliensis_AP10.RAST.CDS.3260 or Streptomyces_massiliensis_AP10.RAST.CDS.4787 or Streptomyces_massiliensis_AP10.RAST.CDS.5198 or Streptomyces_massiliensis_AP10.RAST.CDS.903 | -